A KEGG organism pathway
Organism: Thermohahella caldifontis (Prokaryotes > Bacteria > other Gammaproteobacteria > Thermohahella)
Genes are placed on KEGG's reference pathway by orthology. The organism may not use every step.
Only part of this genome's gene assignments is listed here.

Reaction sequence 1 (genes listed for only part of it)
1. Tetrahydrofolate <=> 5,10-Methylenetetrahydrofolate. 5,10-Methylenetetrahydrofolate + Glycine + H2O <=> Tetrahydrofolate + L-Serine (R00945, EC 2.1.2.1). Catalysed by glycine hydroxymethyltransferase: glyA (AAIA72_08090).
2. 5,10-Methylenetetrahydrofolate <=> 5,10-Methenyltetrahydrofolate. 5,10-Methylenetetrahydrofolate + NADP+ <=> 5,10-Methenyltetrahydrofolate + NADPH (R01220, EC 1.5.1.5). Catalysed by methylenetetrahydrofolate dehydrogenase (NADP+) / methenyltetrahydrofolate cyclohydrolase: folD (AAIA72_05375).
3. 5,10-Methenyltetrahydrofolate <=> 10-Formyltetrahydrofolate. 5,10-Methenyltetrahydrofolate + H2O <=> 10-Formyltetrahydrofolate + H+ (R01655, EC 3.5.4.9). Catalysed by methylenetetrahydrofolate dehydrogenase (NADP+) / methenyltetrahydrofolate cyclohydrolase: folD.
4. 10-Formyltetrahydrofolate <=> Tetrahydrofolate. Reaction R00943.

Reaction sequence 2 (genes listed for only part of it)
1. L-Methionine => S-Adenosyl-L-methionine. Orthophosphate + Diphosphate + S-Adenosyl-L-methionine <=> ATP + L-Methionine + H2O (R00177, EC 2.5.1.6). Catalysed by S-adenosylmethionine synthetase: metK (AAIA72_16170).
2. S-Adenosyl-L-methionine => S-Adenosyl-L-homocysteine. Reaction R04858.
3. S-Adenosyl-L-homocysteine => L-Homocysteine. S-Adenosyl-L-homocysteine + H2O <=> Adenosine + L-Homocysteine (R00192, EC 3.13.2.1). Catalysed by adenosylhomocysteinase: ahcY (AAIA72_16165).
4. L-Serine + L-Homocysteine => L-Cystathionine. Reaction R01290.

Further reactions
- 5-Methyltetrahydrofolate <=> Tetrahydrofolate. 5-Methyltetrahydrofolate + L-Homocysteine <=> Tetrahydrofolate + L-Methionine (R00946, EC 2.1.1.13). Catalysed by 5-methyltetrahydrofolate--homocysteine methyltransferase: metH (AAIA72_02825).
- Tetrahydrofolate <=> 5,10-Methylenetetrahydrofolate. [Protein]-S8-aminomethyldihydrolipoyllysine + Tetrahydrofolate <=> Dihydrolipoylprotein + 5,10-Methylenetetrahydrofolate + Ammonia (R04125, EC 2.1.2.10). Catalysed by glycine cleavage system T protein (aminomethyltransferase): gcvT (AAIA72_15030).
- Dihydrofolate <=> Tetrahydrofolate. Tetrahydrofolate + NAD+ <=> Dihydrofolate + NADH + H+ (R00936, EC 1.5.1.3). Catalysed by dihydrofolate reductase: folA (AAIA72_00300).
- Dihydrofolate <=> Tetrahydrofolate. Tetrahydrofolate + NADP+ <=> Dihydrofolate + NADPH + H+ (R00939, EC 1.5.1.3). Catalysed by dihydrofolate reductase: folA.
- 5,10-Methylenetetrahydrofolate => 5-Methyltetrahydrofolate. 5-Methyltetrahydrofolate + NAD+ <=> 5,10-Methylenetetrahydrofolate + NADH + H+ (R07168, EC 1.5.1.54). Catalysed by methylenetetrahydrofolate reductase (NADH): metF (AAIA72_16160).
- 5,10-Methenyltetrahydrofolate => Folinic acid. Folinic acid <=> 5,10-Methenyltetrahydrofolate + H2O (R02300, EC 2.1.2.10). Catalysed by glycine cleavage system T protein (aminomethyltransferase): gcvT.
- 5,10-Methenyltetrahydrofolate => Tetrahydrofolate. 5'-Phosphoribosylglycinamide + 5,10-Methenyltetrahydrofolate + H2O <=> 5'-Phosphoribosyl-N-formylglycinamide + Tetrahydrofolate (R04326, EC 2.1.2.2). Catalysed by phosphoribosylglycinamide formyltransferase 1: purN (AAIA72_05800).
- 10-Formyltetrahydrofolate => Tetrahydrofolate. 10-Formyltetrahydrofolate + H2O <=> Formate + Tetrahydrofolate (R00944, EC 3.5.1.10). Catalysed by formyltetrahydrofolate deformylase: purU (AAIA72_00810).
- 10-Formyltetrahydrofolate <=> Tetrahydrofolate. 10-Formyltetrahydrofolate + 5'-Phosphoribosylglycinamide <=> Tetrahydrofolate + 5'-Phosphoribosyl-N-formylglycinamide (R04325, EC 2.1.2.2). Catalysed by phosphoribosylglycinamide formyltransferase 1: purN.
- 10-Formyltetrahydrofolate <=> Tetrahydrofolate. 10-Formyltetrahydrofolate + 1-(5'-Phosphoribosyl)-5-amino-4-imidazolecarboxamide <=> Tetrahydrofolate + 1-(5'-Phosphoribosyl)-5-formamido-4-imidazolecarboxamide (R04560, EC 2.1.2.3). Catalysed by phosphoribosylaminoimidazolecarboxamide formyltransferase / IMP cyclohydrolase: purH (AAIA72_14815).
- Folate => Tetrahydrofolate. Tetrahydrofolate + 2 NAD+ <=> Folate + 2 NADH + 2 H+ (R00937, EC 1.5.1.3). Catalysed by dihydrofolate reductase: folA.
- Folate => Tetrahydrofolate. Tetrahydrofolate + 2 NADP+ <=> Folate + 2 NADPH + 2 H+ (R00940, EC 1.5.1.3). Catalysed by dihydrofolate reductase: folA.
- Folate <=> Dihydrofolate. Dihydrofolate + NAD+ <=> Folate + NADH + H+ (R02235, EC 1.5.1.3). Catalysed by dihydrofolate reductase: folA.
- Folate <=> Dihydrofolate. Dihydrofolate + NADP+ <=> Folate + NADPH + H+ (R02236, EC 1.5.1.3). Catalysed by dihydrofolate reductase: folA.

Other genes on the map
- gcvPA (AAIA72_15040): glycine cleavage system P protein (glycine dehydrogenase) subunit 1 [K00282; EC 1.4.4.2]
- lpdA (AAIA72_01560): dihydrolipoyl dehydrogenase [K00382; EC 1.8.1.4]
- gcvH (AAIA72_15035): glycine cleavage system H protein [K02437]

The pathway described above: One carbon pool by folate - Thermohahella caldifontis
KEGG pathway tcd00670
Class: Metabolism > Metabolism of cofactors and vitamins
